Glutathione biosynthesis in Legionella worsleiensis

Class: Sulfur metabolism. Proteins placed by automatic annotation (unreviewed entries).

Sub-pathway: glutathione from L-cysteine and L-glutamate
Step 2 of 2: glutathione synthase (EC 6.3.2.3). Genes: gshB (Lwor_0855, A0A0W1AIR4)
  gamma-L-glutamyl-L-cysteine + glycine + ATP = glutathione + ADP + phosphate + H(+) [RHEA:13557]
